Pentose and glucuronate interconversions - Pedobacter paludisoli MW01-1-1
KEGG pathway pedm00040
Organism: Pedobacter paludisoli MW01-1-1 (Prokaryotes > Bacteria > Bacteroidota > Sphingobacteriales)
Derived from the reference map by orthology, which does not show that the pathway is active here.
Only part of this genome's gene assignments is listed here.
Class: Metabolism > Carbohydrate metabolism

[Reactions]
L-Arabinose <=> L-Ribulose (R01761, EC 5.3.1.4). Catalysed by L-arabinose isomerase: araA (ACJVDK_03440).
